Glycosylphosphatidylinositol (GPI)-anchor biosynthesis - Cygnus atratus (black swan)
KEGG pathway cata00563
Organism: Cygnus atratus (black swan) (Eukaryotes > Animals > Birds > Anseriformes)
Derived from the reference map by orthology, which does not show that the pathway is active here.
Class: Metabolism > Glycan biosynthesis and metabolism

GPI-anchor biosynthesis, core oligosaccharide (module M00065, partly present)
(1) 1-Phosphatidyl-D-myo-inositol => (GlcNAc)1 (Ino-P)1. UDP-N-acetyl-D-glucosamine + 1-Phosphatidyl-D-myo-inositol <=> UDP + G00143 (R05916, EC 2.4.1.198). Catalysed by phosphatidylinositol N-acetylglucosaminyltransferase subunit A: PIGA (118245824); phosphatidylinositol N-acetylglucosaminyltransferase subunit H: PIGH (118244796); phosphatidylinositol N-acetylglucosaminyltransferase subunit C: PIGC (118243527); phosphatidylinositol N-acetylglucosaminyltransferase subunit Q: PIGQ (118249220); phosphatidylinositol N-acetylglucosaminyltransferase subunit P: PIGP (118247752); dolichol phosphate-mannose biosynthesis regulatory protein: DPM2 (118252200); phosphatidylinositol N-acetylglucosaminyltransferase subunit Y: PIGY (118244451).
(2) (GlcNAc)1 (Ino-P)1 => (GlcN)1 (Ino-P)1. G00143 + H2O <=> G00144 + Acetate (R05917, EC 3.5.1.89). Catalysed by N-acetylglucosaminylphosphatidylinositol deacetylase: PIGL (118255065).
(3) (GlcN)1 (Ino-P)1 => (GlcN)1 (Ino(acyl)-P)1. Reaction R05918. No gene is listed for this step.
(4) (GlcN)1 (Ino(acyl)-P)1 => (GlcN)1 (Ino(acyl)-P)1 (Man)1. Dolichyl phosphate D-mannose + G00145 <=> Dolichyl phosphate + G00146 (R05919, EC 2.4.1.-). Catalysed by GPI mannosyltransferase 1 subunit M: PIGM (118253767); GPI mannosyltransferase 1 subunit X: PIGX (118247235).
(5) (GlcN)1 (Ino(acyl)-P)1 (Man)1 <=> (GlcN)1 (Ino(acyl)-P)1 (Man)2. G00146 + Dolichyl phosphate D-mannose <=> G13128 + Dolichyl phosphate (R12350, EC 2.4.1.-). Catalysed by GPI mannosyltransferase 2: PIGV (118255814).
(6) (GlcN)1 (Ino(acyl)-P)1 (Man)2 <=> (GlcN)1 (Ino(acyl)-P)1 (Man)2 (EtN)1 (P)1. G13128 + Phosphatidylethanolamine <=> G00148 + 1,2-Diacyl-sn-glycerol (R12351, EC 2.7.-.-). Catalysed by GPI ethanolamine phosphate transferase 1: PIGN (118251034).
(7) (GlcN)1 (Ino(acyl)-P)1 (Man)2 (EtN)1 (P)1 => (GlcN)1 (Ino(acyl)-P)1 (Man)3 (EtN)1 (P)1. Dolichyl phosphate D-mannose + G00148 <=> Dolichyl phosphate + G00149 (R05922, EC 2.4.1.-). Catalysed by GPI mannosyltransferase 3: PIGB (118251541).
(8) (GlcN)1 (Ino(acyl)-P)1 (Man)3 (EtN)1 (P)1 => (GlcN)1 (Ino(acyl)-P)1 (Man)3 (EtN)2 (P)2. Phosphatidylethanolamine + G00149 <=> 1,2-Diacyl-sn-glycerol + G13044 (R08107, EC 2.7.-.-). Catalysed by GPI ethanolamine phosphate transferase 2/3 subunit F: PIGF (118257299); GPI ethanolamine phosphate transferase 3 subunit O: PIGO (118256710).
(9) (GlcN)1 (Ino(acyl)-P)1 (Man)3 (EtN)2 (P)2 => (GlcN)1 (Ino(acyl)-P)1 (Man)3 (EtN)3 (P)3. Phosphatidylethanolamine + G13044 <=> 1,2-Diacyl-sn-glycerol + G13152 (R12702, EC 2.7.-.-). Catalysed by GPI ethanolamine phosphate transferase 2/3 subunit F: PIGF; ethanolamine phosphate transferase 2 subunit G: PIGG (118256887).

GPI-anchor remodeling (module M00983, partly present)
(1) C22970 => C22971. C22970 + H2O <=> C22971 + Hexadecanoic acid (R13398, EC 3.-.-.-). Catalysed by GPI inositol-deacylase: PGAP1 (118261068).
(2) C22971 => C22963. C22971 + H2O <=> C22963 + Ethanolamine phosphate (R13399, EC 3.1.-.-). Catalysed by ethanolamine phosphate phosphodiesterase: MPPE1 (118257415).
(3) C22963 => C22964. Reaction R13394. No gene is listed for this step.
(4) C22964 => C22965. C22964 + Stearoyl-CoA <=> C22965 + CoA (R13396, EC 2.3.1.-). Catalysed by post-GPI attachment to proteins factor 2: PGAP2 (118259759).

Further reactions
- (GlcN)1 (Ino-P)1 => 6-(alpha-D-glucosaminyl)-1D-myo-inositol. G00144 + H2O <=> 6-(alpha-D-glucosaminyl)-1D-myo-inositol + Phosphatidate (R06623, EC 3.1.4.50). Catalysed by glycosylphosphatidylinositol phospholipase D: GPLD1 (118249547).
- Dolichyl phosphate D-mannose + (GlcN)1 (Ino(acyl)-P)1 (Man)3 (EtN)1 (P)1 => (GlcN)1 (Ino(acyl)-P)1 (Man)4 (EtN)1 (P)1. Dolichyl phosphate D-mannose + G00149 <=> Dolichyl phosphate + G00140 (R07129, EC 2.4.1.-). Catalysed by GPI mannosyltransferase 4: PIGZ (118247139).
- (GlcN)1 (Ino(acyl)-P)1 (Man)4 (EtN)1 (P)1 + Phosphatidylethanolamine => (GlcN)1 (Ino(acyl)-P)1 (Man)4 (EtN)2 (P)2. Phosphatidylethanolamine + G00140 <=> 1,2-Diacyl-sn-glycerol + G00141 (R05923, EC 2.7.-.-). Catalysed by GPI ethanolamine phosphate transferase 2/3 subunit F: PIGF; GPI ethanolamine phosphate transferase 3 subunit O: PIGO.
- (GlcN)1 (Ino(acyl)-P)1 (Man)4 (EtN)2 (P)2 + Phosphatidylethanolamine => (GlcN)1 (Ino(acyl)-P)1 (Man)4 (EtN)3 (P)3. Phosphatidylethanolamine + G00141 <=> 1,2-Diacyl-sn-glycerol + G00151 (R05924, EC 2.7.-.-). Catalysed by GPI ethanolamine phosphate transferase 2/3 subunit F: PIGF; ethanolamine phosphate transferase 2 subunit G: PIGG.
- C22972 => Hexadecanoic acid + C22966. C22972 + H2O <=> C22966 + Hexadecanoic acid (R12687, EC 3.-.-.-). Catalysed by GPI inositol-deacylase: PGAP1.
- (GlcN)1 (Man)3 (EtN)2 (P)2 (protein)1 (Ino-P)1 => (GalNAc)1 (GlcN)1 (Man)3 (EtN)2 (P)2 (protein)1 (Ino-P)1. UDP-N-acetyl-D-galactosamine + G13046 <=> UDP + G13350 (R13390). Catalysed by post-GPI attachment to proteins factor 4: PGAP4 (118257003).

Other genes on the map
- GPAA1 (118260109): GPI-anchor transamidase subunit GAA1 [K05289]
- PIGK (118243778): GPI-anchor transamidase subunit K [K05290]
- PIGS (118255106): GPI-anchor transamidase subunit S [K05291]
- PIGT (118248892): GPI-anchor transamidase subunit T [K05292]
- PIGU (118248811): GPI-anchor transamidase subunit U [K05293]
